Pathway: Folate biosynthesis - Clostridium neonatale
KEGG pathway cnn00790
Organism: Clostridium neonatale (Prokaryotes > Bacteria > Clostridia > Clostridium)
Projected from a reference pathway through KEGG orthologs, so not all of it need apply to this organism.
Class: Metabolism > Metabolism of cofactors and vitamins

## Reactions
7,8-Dihydroneopterin 3'-triphosphate => 7,8-Dihydroneopterin. 7,8-Dihydroneopterin 3'-triphosphate + 3 H2O <=> 7,8-Dihydroneopterin + 3 Orthophosphate (R04620, EC 3.1.3.1). Catalysed by alkaline phosphatase: CNEO_0666.
Dihydropteroate => Dihydrofolate. ATP + Dihydropteroate + L-Glutamate <=> ADP + Orthophosphate + Dihydrofolate (R02237, EC 6.3.2.12, 6.3.2.17). Catalysed by dihydrofolate synthase / folylpolyglutamate synthase: folC (CNEO_2003).
Dihydrofolate <=> Tetrahydrofolate. Tetrahydrofolate + NAD+ <=> Dihydrofolate + NADH + H+ (R00936, EC 1.5.1.3). Catalysed by dihydrofolate reductase: CNEO_4559.
Dihydrofolate <=> Tetrahydrofolate. Tetrahydrofolate + NADP+ <=> Dihydrofolate + NADPH + H+ (R00939, EC 1.5.1.3). Catalysed by dihydrofolate reductase: CNEO_4559.
GTP => 2,5-Diamino-6-(5-phospho-D-ribosylamino)pyrimidin-4(3H)-one. GTP + 4 H2O <=> Formate + 2,5-Diamino-6-(5-phospho-D-ribosylamino)pyrimidin-4(3H)-one + 2 Orthophosphate (R00425, EC 3.5.4.25). Catalysed by 3,4-dihydroxy 2-butanone 4-phosphate synthase / GTP cyclohydrolase II: ribAB (CNEO_3293).
7-Carboxy-7-carbaguanine => 7-Cyano-7-carbaguanine. 2 ATP + Ammonia + 7-Carboxy-7-carbaguanine <=> 2 AMP + 2 Diphosphate + 7-Cyano-7-carbaguanine (R09978, EC 6.3.4.20). Catalysed by 7-cyano-7-deazaguanine synthase: queC (CNEO_2581).
7-Cyano-7-carbaguanine => 7-Aminomethyl-7-carbaguanine. 7-Aminomethyl-7-carbaguanine + 2 NADP+ <=> 7-Cyano-7-carbaguanine + 2 NADPH + 2 H+ (R07605, EC 1.7.1.13). Catalysed by 7-cyano-7-deazaguanine reductase: queF (CNEO_2587).
4-(beta-D-Ribofuranosyl)aniline 5'-phosphate + 6-Hydroxymethyl-7,8-dihydropterin diphosphate => N-[(7,8-Dihydropterin-6-yl)methyl]-4-(beta-D-ribofuranosyl)aniline 5'-phosphate. 6-Hydroxymethyl-7,8-dihydropterin diphosphate + 4-(beta-D-Ribofuranosyl)aniline 5'-phosphate <=> N-[(7,8-Dihydropterin-6-yl)methyl]-4-(beta-D-ribofuranosyl)aniline 5'-phosphate + Diphosphate (R10339, EC 2.5.1.105). Catalysed by 7,8-dihydropterin-6-yl-methyl-4-(beta-D-ribofuranosyl)aminobenzene 5'-phosphate synthase: CNEO_1254.
Dihydrofolate <=> Folate. Dihydrofolate + NAD+ <=> Folate + NADH + H+ (R02235, EC 1.5.1.3). Catalysed by dihydrofolate reductase: CNEO_4559.
Folate => Tetrahydrofolate. Tetrahydrofolate + 2 NAD+ <=> Folate + 2 NADH + 2 H+ (R00937, EC 1.5.1.3). Catalysed by dihydrofolate reductase: CNEO_4559.
Tetrahydrofolate <=> THF-L-glutamate. ATP + Tetrahydrofolate + L-Glutamate <=> ADP + Orthophosphate + THF-L-glutamate (R00942, EC 6.3.2.17). Catalysed by dihydrofolate synthase / folylpolyglutamate synthase: folC.
Folate => Tetrahydrofolate. Tetrahydrofolate + 2 NADP+ <=> Folate + 2 NADPH + 2 H+ (R00940, EC 1.5.1.3). Catalysed by dihydrofolate reductase: CNEO_4559.
Dihydrofolate <=> Folate. Dihydrofolate + NADP+ <=> Folate + NADPH + H+ (R02236, EC 1.5.1.3). Catalysed by dihydrofolate reductase: CNEO_4559.
7,8-Dihydrobiopterin => Tetrahydrobiopterin. Tetrahydrobiopterin + NADP+ <=> 7,8-Dihydrobiopterin + NADPH + H+ (R11765, EC 1.5.1.3). Catalysed by dihydrofolate reductase: CNEO_4559.
THF-polyglutamate <=> THF-polyglutamate. ATP + THF-polyglutamate(n) + L-Glutamate <=> ADP + Orthophosphate + THF-polyglutamate(n+1) (R04241, EC 6.3.2.17). Catalysed by dihydrofolate synthase / folylpolyglutamate synthase: folC.
